NADH dehydrogenase in Simiaoa sunii NSJ-8

Genome GCF_014337175.1 (Clostridia); 2 of 15 orthologous groups present.

- NuoI, Formate hydrogenlyase subunit 6/NADH:ubiquinone oxidoreductase 23 kD subunit (chain I) (COG1143; EC 7.1.1.2): H9Q77_RS01675 (WP_022154896.1, 56 aa)
- NuoF, NADH:ubiquinone oxidoreductase, NADH-binding 51 kD subunit (chain F) (COG1894; EC 7.1.1.2): H9Q77_RS10065 (WP_249325393.1, 620 aa), H9Q77_RS10970 (WP_118692990.1, 617 aa)
Not found in this genome: NuoB (COG0377), NuoD (COG0649), NuoK (COG0713), NuoA (COG0838), NuoJ (COG0839), NuoC (COG0852), NuoH (COG1005), NuoN (COG1007), NuoM (COG1008), NuoL (COG1009), NuoG (COG1034), NuoE (COG1905), NDUFA12 (COG3761)
